Glycerol degradation via glycerol kinase pathway in Tomitella fengzijianii

Class: Polyol metabolism. Proteins placed by automatic annotation (unreviewed entries).

Sub-pathway: sn-glycerol 3-phosphate from glycerol
Step 1 of 1: glycerol kinase (EC 2.7.1.30). Genes: glpK (FO059_04655, A0A516X101)
  glycerol + ATP = sn-glycerol 3-phosphate + ADP + H(+) [RHEA:21644]
